MapMan bin: Protein biosynthesis > ribosome biogenesis > rRNA biosynthesis > ITS2 rRNA removal > rRNA processing factor (APUM24)
Species: Digitaria exilis
Database: MapMan bin assignment (PLAZA 5.0)
Identifier: 17.1.1.9.3
Parent bin: Protein biosynthesis > ribosome biogenesis > rRNA biosynthesis > ITS2 rRNA removal

Genes assigned to this bin (2):
- Dexi9A01G0002190
- Dexi9B01G0001910
